# development > unspecified;cell > vesicle transport;minor CHO metabolism > others;protein > degradation

Organism: Chlamydomonas reinhardtii
Source: MapMan bin assignment (MapMan 3, JGI v5.5)

development > unspecified;cell > vesicle transport;minor CHO metabolism > others;protein > degradation > ubiquitin (1):
CHLRE_17g715350v5

Parent bin: development > unspecified;cell > vesicle transport;minor CHO metabolism > others;protein
Child terms with annotated genes: development > unspecified;cell > vesicle transport;minor CHO metabolism > others;protein > degradation > ubiquitin (1)
